NAD(+) biosynthesis in Achlya hypogyna

Class: Cofactor biosynthesis. Proteins placed by automatic annotation (unreviewed entries).

Sub-pathway: NAD(+) from deamido-NAD(+) (L-Gln route)
Step 1 of 1: NAD(+) synthase (glutamine-hydrolyzing) (EC 6.3.5.1). Genes: ACHHYP_03426 (A0A1V9ZR58)
  deamido-NAD(+) + L-glutamine + ATP + H2O = L-glutamate + AMP + diphosphate + NAD(+) + H(+) [RHEA:24384]

Sub-pathway: iminoaspartate from L-aspartate (oxidase route)
Step 1 of 1: L-aspartate oxidase (EC 1.4.3.16). Genes: ACHHYP_06533 (A0A1V9YT66)
  L-aspartate + O2 = iminosuccinate + H2O2 [RHEA:25876]

Sub-pathway: nicotinate D-ribonucleotide from nicotinate
Step 1 of 1: nicotinate phosphoribosyltransferase (EC 6.3.4.21). Genes: ACHHYP_09045 (A0A1V9ZJN5)
  5-phospho-alpha-D-ribose 1-diphosphate + nicotinate + ATP + H2O = nicotinate beta-D-ribonucleotide + ADP + phosphate + diphosphate [RHEA:36163]

Sub-pathway: quinolinate from L-kynurenine
Step 2 of 3: kynureninase (EC 3.7.1.3). Genes: KYNU (ACHHYP_11781, A0A1V9YIA7)
  L-kynurenine + H2O = anthranilate + L-alanine + H(+) [RHEA:16813]
  3-hydroxy-L-kynurenine + H2O = 3-hydroxyanthranilate + L-alanine + H(+) [RHEA:25143]

Sub-pathway: quinolinate from iminoaspartate
Step 1 of 1: quinolinate synthase (EC 2.5.1.72). Genes: ACHHYP_00810 (A0A1V9ZAB1)
  iminosuccinate + dihydroxyacetone phosphate = quinolinate + phosphate + 2 H2O + H(+) [RHEA:25888]

Sub-pathway: nicotinate D-ribonucleotide from quinolinate
Step 1 of 1: nicotinate-nucleotide diphosphorylase (carboxylating) (EC 2.4.2.19). Genes: ACHHYP_17241 (A0A1V9Y4T9)
  nicotinate beta-D-ribonucleotide + CO2 + diphosphate = quinolinate + 5-phospho-alpha-D-ribose 1-diphosphate + 2 H(+) [RHEA:12733]

Not placed at a step:
Other members. Genes: ACHHYP_18016 (A0A1V9YXS4)
